A KEGG organism pathway
Organism: Neokomagataea tanensis (Prokaryotes > Bacteria > Alphaproteobacteria > Neokomagataea)
Derived from the reference map by orthology, which does not show that the pathway is active here.

Reactions:
- Squalene <=> Diploptene (R07322, EC 5.4.99.17). Catalysed by squalene-hopene/tetraprenyl-beta-curcumene cyclase: shc (D5366_10600).
- Squalene => Diplopterol. Squalene + H2O <=> Diplopterol (R07323, EC 4.2.1.129). Catalysed by squalene-hopene/tetraprenyl-beta-curcumene cyclase: shc.

The pathway described above: Sesquiterpenoid and triterpenoid biosynthesis - Neokomagataea tanensis
KEGG pathway ntn00909
Class: Metabolism > Metabolism of terpenoids and polyketides

Sesquiterpenoids (C15 terpenoids) are a group of terpenoids consisting of three isoprene units. They are derive from farnesyl diphosphate (FPP) and can be cyclized to produce various skeletal structures. Sesquiterpenoid biosynthesis begins with the loss of diphosphate from FPP under the action of sesquiterpene synthesis enzymes, generating an allylic cation that is highly susceptible to intramolecular attacks. Cyclization of the farnesyl cation may take place onto either of the remaining double bonds with the result that 6-, 10-, or 11-membered rings may be formed. Many sesquiterpenoids have been isolated from plants, fungi, marine organisms, and Streptomyces species. This map shows a few examples of acyclic and cyclic sesquiterpenoids.
